Coenzyme F420 biosynthesis in Solirubrobacter pauli

Class: Cofactor biosynthesis. Proteins placed by automatic annotation (unreviewed entries).

Member: phosphoenolpyruvate guanylyltransferase (EC 2.7.7.105). Genes: fbiD (C8N24_0388, A0A660L876)
  phosphoenolpyruvate + GTP + H(+) = enolpyruvoyl-2-diphospho-5'-guanosine + diphosphate [RHEA:30519]
